transport > misc;transport > p- and v-ATPases;RNA
Chlamydomonas reinhardtii, MapMan bin assignment (MapMan 3, JGI v5.5)

Parent bin: transport > misc;transport
Child terms with annotated genes: transport > misc;transport > p- and v-ATPases;RNA > regulation of transcription (4)

transport > misc;transport > p- and v-ATPases;RNA > regulation of transcription (4):
- CHLRE_07g316992v5 (uncharacterized protein)
- CHLRE_12g536000v5 (uncharacterized protein)
- CHLRE_12g536050v5 (uncharacterized protein)
- CHLRE_16g656500v5 (uncharacterized protein)
